# Steroid degradation - Leptospira interrogans serovar Copenhageni
KEGG pathway lic00984
Organism: Leptospira interrogans serovar Copenhageni (Prokaryotes > Bacteria > Spirochaetota > Leptospira)
Derived from the reference map by orthology, which does not show that the pathway is active here.
Class: Metabolism > Xenobiotics biodegradation and metabolism

## Reactions
  Cholesterol => Cholest-4-en-3-one. Cholesterol + Oxygen <=> Cholest-4-en-3-one + Hydrogen peroxide (R01459, EC 1.1.3.6). Catalysed by cholesterol oxidase: choB (LIC_13194), LIC_13195, choD (LIC_13202).
  3-[(3aS,4S,5R,7aS)-5-Hydroxy-7a-methyl-1-oxooctahydro-1H-inden-4-yl]-3-oxopropanoyl-CoA => Acetyl-CoA + (3aS,4S,5R,7aS)-5-Hydroxy-7a-methyl-1-oxooctahydro-1H-indene-4-carboxyl-CoA. 3-[(3aS,4S,5R,7aS)-5-Hydroxy-7a-methyl-1-oxooctahydro-1H-inden-4-yl]-3-oxopropanoyl-CoA + CoA <=> (3aS,4S,5R,7aS)-5-Hydroxy-7a-methyl-1-oxooctahydro-1H-indene-4-carboxyl-CoA + Acetyl-CoA (R13479, EC 2.3.1.16). Catalysed by acetyl-CoA acyltransferase: erg10 (LIC_11311), LIC_13279.
  9-Carboxy-6-methyl-3,7-dioxononanoyl-CoA => Acetyl-CoA + 7-Carboxy-4-methyl-5-oxoheptanoyl-CoA. 9-Carboxy-6-methyl-3,7-dioxononanoyl-CoA + CoA <=> 7-Carboxy-4-methyl-5-oxoheptanoyl-CoA + Acetyl-CoA (R13483, EC 2.3.1.16). Catalysed by acetyl-CoA acyltransferase: erg10, LIC_13279.
  3,24-Dioxocholest-4-en-26-oyl-CoA => Propanoyl-CoA + 3-Oxochol-4-en-24-oyl-CoA. 3,24-Dioxocholest-4-en-26-oyl-CoA + CoA <=> 3-Oxochol-4-en-24-oyl-CoA + Propanoyl-CoA (R13467, EC 2.3.1.16). Catalysed by acetyl-CoA acyltransferase: erg10, LIC_13279.
  3,22-Dioxochol-4-en-24-oyl-CoA => Acetyl-CoA + 3-Oxopregnene-20-carboxyl-CoA. 3,22-Dioxochol-4-en-24-oyl-CoA + CoA <=> 3-Oxopregnene-20-carboxyl-CoA + Acetyl-CoA (R13471, EC 2.3.1.16). Catalysed by acetyl-CoA acyltransferase: erg10, LIC_13279.
